Organism: Cetobacterium ceti. Proteins placed by automatic annotation (unreviewed entries).

Sub-pathway: sn-glycerol 3-phosphate from glycerol
Step 1 of 1: glycerol kinase (EC 2.7.1.30). Genes: glpK (SAMN02745174_00782, A0A1T4LBK9)
  glycerol + ATP = sn-glycerol 3-phosphate + ADP + H(+) [RHEA:21644]

Pathway: glycerol degradation via glycerol kinase pathway (polyol metabolism) in Cetobacterium ceti.
